FAD biosynthesis in Phycicoccus elongatus Lp2

Class: Cofactor biosynthesis. Proteins placed by automatic annotation (unreviewed entries).

Sub-pathway: FAD from FMN
Step 1 of 1: FAD synthase (EC 2.7.7.2); riboflavin kinase (EC 2.7.1.26). Genes: ribF (BN10_170006, N0DYJ6)
  FMN + ATP + H(+) = FAD + diphosphate [RHEA:17237]
  riboflavin + ATP = FMN + ADP + H(+) [RHEA:14357]
